Organism: Enterococcus aquimarinus. Proteins placed by automatic annotation (unreviewed entries).

Sub-pathway: malonyl-CoA from acetyl-CoA
Step 1 of 1: biotin carboxylase (EC 6.3.4.14). Genes: RU93_GL000145 (A0A1L8QXK2)
  N(6)-biotinyl-L-lysyl-[protein] + hydrogencarbonate + ATP = N(6)-carboxybiotinyl-L-lysyl-[protein] + ADP + phosphate + H(+) [RHEA:13501]
Step 1 of 1: acetyl-CoA carboxytransferase (EC 2.1.3.15). Genes: RU93_GL000147 (A0A1L8QXI8), accD (RU93_GL000146, A0A1L8QXK7)
  N(6)-carboxybiotinyl-L-lysyl-[protein] + acetyl-CoA = N(6)-biotinyl-L-lysyl-[protein] + malonyl-CoA [RHEA:54728]

Pathway: malonyl-CoA biosynthesis (lipid metabolism) in Enterococcus aquimarinus.
